A KEGG organism pathway
Organism: Anolis carolinensis (green anole) (Eukaryotes > Animals > Reptiles > Squamata)
The steps and any description are KEGG's general ones. This genome's genes are matched to them by orthology.

## Interactions and regulation (reference wiring, genes placed by orthology)
vamp1 group (vamp1, vamp2, vamp3, 100556505 [VAMP2]) activates the complex of snap23 + stx1a group (stx1a, stx1b, stx2, stx3, stx4, 100551970 [STX1B_2_3]).
vamp4 activates the complex of snap23 + stx1a group.
vamp4 activates the complex of stx16 + stx6 + vti1b/vti1a.
ykt6 activates the complex of vti1b/vti1a + stx8 + stx7.
bet1l/bet1 activates the complex of sec22b/100556109 [SEC22] + gosr2 + stx5.
sec22b/100556109 [SEC22] activates the complex of bnip1 + use1 + stx18.

## Genes
stx1a (100564682): syntaxin 1A [K04560]
100551970: syntaxin-3 [K08486]
stx1b (100554824): syntaxin 1B [K08486]
stx2 (100555735): syntaxin 2 [K08486]
stx3 (100563904): syntaxin 3 [K08486]
stx11 (100552305): syntaxin 11 [K08487]
stx19 (103278392): syntaxin 19 [K08487]
stx7 (100553982): syntaxin 7 [K08488]
stx16 (100557517): syntaxin 16 [K08489]
stx5 (100551636): syntaxin 5 [K08490]
stx17 (100567755): syntaxin 17 [K08491]
stx18 (100557437): syntaxin 18 [K08492]
vti1b (100556793): vesicle transport through interaction with t-SNAREs 1B [K08493]
vti1a (100564204): vesicle transport through interaction with t-SNAREs 1A [K08493]
gosr2 (100555612): golgi SNAP receptor complex member 2 [K08496]
bnip1 (100557936): BCL2 interacting protein 1 [K08497]
stx6 (100567716): syntaxin 6 [K08498]
stx8 (100553898): syntaxin 8 [K08501]
bet1l (100556232): Bet1 golgi vesicular membrane trafficking protein like [K08504]
bet1 (100568247): Bet1 golgi vesicular membrane trafficking protein [K08504]
use1 (100561407): unconventional SNARE in the ER 1 [K08507]
snap23 (100555446): synaptosome associated protein 23 [K08508]
snap29 (100554635): synaptosome associated protein 29 [K08509]
vamp1 (100565724): vesicle associated membrane protein 1 [K08510]
vamp8 (100565022): vesicle associated membrane protein 8 [K08512]
vamp4 (100559741): vesicle associated membrane protein 4 [K08513]
vamp7 (100563227): vesicle associated membrane protein 7 [K08515]
ykt6 (100567210): YKT6 v-SNARE homolog (S. cerevisiae) [K08516]
100556109: vesicle-trafficking protein SEC22b [K08517]
sec22b (100556116): SEC22 homolog B, vesicle trafficking protein [K08517]
stx4 (100556063): syntaxin 4 [K13502]
100556505: vesicle-associated membrane protein 1 [K13504]
vamp2 (100556857): vesicle associated membrane protein 2 [K13504]
vamp3 (100552036): vesicle associated membrane protein 3 [K13505]

Name of this pathway: SNARE interactions in vesicular transport - Anolis carolinensis (green anole)
KEGG pathway acs04130
Class: Genetic Information Processing > Folding, sorting and degradation
